Other Amino Acid Metabolism in Cellulophaga tyrosinoxydans DSM 21164
Subsystem of EMBL GEMs Cellulophaga tyrosinoxydans DSM 21164, a genome-scale metabolic model of Cellulophaga tyrosinoxydans DSM 21164. It holds 3 reactions and 3 genes.
The model file names no subsystems; reactions are grouped by the subsystem or pathway that their identifiers have in BiGG, VMH, KEGG or MetaCyc, so a group may be only a fragment of its pathway.

reaction | equation | compartment | EC | gene rule | PMID
Choline dehydrogenase | Choline + NAD+ -> Betaine aldehyde + H+ + NADH | cytosol | 1.1.1.1 | WP_084061171.1 | -
D amino acid oxidase | D-Alanine + H2O + O2 -> Hydrogen peroxide + Ammonium + Pyruvate | cytosol | 1.4.3.3 | WP_084060749.1 | -
G glutamyltransferase | L-Alanine + Reduced glutathione -> Cys-Gly + 5 L Glutamyl L alanine | cytosol | 2.3.2.2 | WP_084061713.1 | -